EMBL GEMs Ruegeria atlantica CECT 4292: Glycolysis / Gluconeogenesis
Organism: Ruegeria atlantica CECT 4292
19 reactions and 21 genes.
The model file names no subsystems; reactions are grouped by the subsystem or pathway that their identifiers have in BiGG, VMH, KEGG or MetaCyc, so a group may be only a fragment of its pathway.

reaction | equation | compartment | EC | gene rule | PMID
Enolase | D-Glycerate 2-phosphate <=> H2O + Phosphoenolpyruvate | cytosol | 4.2.1.11 | eno | -
Pyruvate kinase | ADP + H+ + Phosphoenolpyruvate => ATP + Pyruvate | cytosol | 2.7.1.40 | fabF or pyk | -
Pyruvate-ferredoxin oxidoreductase | CoA + Pyruvate + 2 Oxidized ferredoxin => Acetyl-CoA + CO2 + H+ + 2 Reduced ferredoxin | cytosol | 1.2.7.1, 1.2.7.11 | - | -
Fructose-bisphosphate aldolase | D-Fructose 1,6-bisphosphate <=> Dihydroxyacetone phosphate + Glyceraldehyde 3-phosphate | cytosol | 4.1.2.13 | RUA4292_RS08575 or RUA4292_RS12600 or RUA4292_RS15985 | -
Triose-phosphate isomerase | Dihydroxyacetone phosphate <=> Glyceraldehyde 3-phosphate | cytosol | 5.3.1.1 | RUA4292_RS10330 or tpiA | -
Fructose 6-phosphate aldolase | D-Fructose 6-phosphate <=> Dihydroxyacetone + Glyceraldehyde 3-phosphate | cytosol | 4.1.2 | - | -
Glyceraldehyde-3-phosphate dehydrogenase | Glyceraldehyde 3-phosphate + NAD+ + Phosphate <=> 3-Phospho-D-glyceroyl phosphate + H+ + NADH | cytosol | 1.2.1.59 | gap or gap or RUA4292_RS19910 | -
Glyceraldehyde-3-phosphate dehydrogenase (NAD(P)+) (phosphorylating) | 3-Phospho-D-glyceroyl phosphate + H+ + NADPH => Glyceraldehyde 3-phosphate + NADP+ + Phosphate | cytosol | 1.2.1.59 | gap or gap | -
Phosphoglycerate kinase | 3-Phospho-D-glycerate + ATP <=> 3-Phospho-D-glyceroyl phosphate + ADP | cytosol | 2.7.2.3 | RUA4292_RS10330 | -
Fructose-bisphosphatase | D-Fructose 1,6-bisphosphate + H2O => D-Fructose 6-phosphate + Phosphate | cytosol | 3.1.3.11 | glpX or RUA4292_RS23825 | -
Glucose 6 phosphate isomerase | Beta D glucose 6 phosphate <=> D-Fructose 6-phosphate | cytosol | 5.3.1.9 | pgi | -
Glucose-6-phosphate isomerase | D-Glucose 6-phosphate <=> D-Fructose 6-phosphate | cytosol | 5.3.1.9 | pgi | -
Glycine-cleavage complex | NAD+ + Dihydrolipolprotein => H+ + NADH + Lipoylprotein | cytosol | 1.8.1.4 | RUA4292_RS02810 | -
Hexokinase (D-glucose:ATP) | ATP + D-Glucose => ADP + D-Glucose 6-phosphate + H+ | cytosol | 2.7.1.2 | RUA4292_RS02320 | -
PEPCK re | GTP + Oxaloacetate => CO2 + GDP + Phosphoenolpyruvate | cytosol | 4.1.1.32 | RUA4292_RS18460 | -
Phosphoglycerate mutase | D-Glycerate 2-phosphate <=> 3-Phospho-D-glycerate | cytosol | 5.4.2.12 | RUA4292_RS01115 or gpmI or RUA4292_RS21365 | -
Glycogen phosphorylase | Glycogen + Phosphate => D-Glucose 1-phosphate | cytosol | - | - | -
Glucose-1-phosphate adenylyltransferase | ATP + D-Glucose 1-phosphate + H+ => ADPglucose + Diphosphate | cytosol | 2.7.7.27 | galU | -
Glycogen synthase (ADPGlc) | ADPglucose => ADP + Glycogen + H+ | cytosol | 2.4.1.21 | WP_058278515.1 | -